A KEGG organism pathway
Organism: Antechinus flavipes (yellow-footed antechinus) (Eukaryotes > Animals > Mammals > other Metatheria)
Genes are placed on KEGG's reference pathway by orthology. The organism may not use every step.

Reaction sequence 1 (genes listed for only part of it)
(1) Heparan sulfate <=> (GlcA)2 (GlcN)1 (GlcNAc)1 (LIdoA)1 (S)4. Heparan sulfate + H2O <=> Heparan sulfate + G13034 (R07811, EC 3.2.1.166, 3.2.1.-). Catalysed by heparanase: HPSE (127540048); heparanase 2: HPSE2 (127551769).
(2) (GlcA)2 (GlcN)1 (GlcNAc)1 (LIdoA)1 (S)4 => (GlcA)2 (GlcN)1 (GlcNAc)1 (LIdoA)1 (S)3. G13034 + H2O <=> G13035 + Sulfate (R07812, EC 3.1.6.13). Catalysed by iduronate 2-sulfatase: IDS (127542768).
(3) (GlcA)2 (GlcN)1 (GlcNAc)1 (LIdoA)1 (S)3 => (GlcA)2 (GlcN)1 (GlcNAc)1 (S)3. G13035 + H2O <=> G13036 + L-Iduronic acid (R07813, EC 3.2.1.76). Catalysed by L-iduronidase: IDUA (127541169).
(4) (GlcA)2 (GlcN)1 (GlcNAc)1 (S)3 => (GlcA)2 (GlcN)1 (GlcNAc)1 (S)2. G13036 + H2O <=> G13037 + Sulfate (R07814, EC 3.10.1.1). Catalysed by N-sulfoglucosamine sulfohydrolase: SGSH (127561385).
(5) (GlcA)2 (GlcN)1 (GlcNAc)1 (S)2 => (GlcA)2 (GlcNAc)2 (S)2. Acetyl-CoA + G13037 <=> CoA + G13038 (R07815, EC 2.3.1.78). Catalysed by heparan-alpha-glucosaminide N-acetyltransferase: 127551861.
(6) (GlcA)2 (GlcNAc)2 (S)2 => (GlcA)2 (GlcNAc)1 (S)2. G13038 + H2O <=> G13039 + N-Acetyl-D-glucosamine (R07816, EC 3.2.1.50). Catalysed by alpha-N-acetylglucosaminidase: 127560122.
(7) (GlcA)2 (GlcNAc)1 (S)2 => (GlcA)2 (GlcNAc)1 (S)1. Reaction R07817. No gene is listed for this step.
(8) (GlcA)2 (GlcNAc)1 (S)1 => (GlcA)1 (GlcNAc)1 (S)1. G13040 + H2O <=> G09660 + D-Glucuronate (R07818, EC 3.2.1.31). Catalysed by beta-glucuronidase: GUSB (127558754).
(9) (GlcA)1 (GlcNAc)1 (S)1 => (GlcA)1 (GlcNAc)1. G09660 + H2O <=> G02632 + Sulfate (R07819, EC 3.1.6.14). Catalysed by N-acetylglucosamine-6-sulfatase: GNS (127539479).

Reaction sequence 2 (genes listed for only part of it)
(1) Keratan sulfate => (Gal)2 (GlcNAc)2 (S)3. Reaction R07805. No gene is listed for this step.
(2) (Gal)2 (GlcNAc)2 (S)3 => (Gal)2 (GlcNAc)2 (S)2. G01945 + H2O <=> G01977 + Sulfate (R07806, EC 3.1.6.4). Catalysed by N-acetylgalactosamine-6-sulfatase: GALNS (127547785).
(3) (Gal)2 (GlcNAc)2 (S)2 => (Gal)1 (GlcNAc)2 (S)2. G01977 + H2O <=> G13073 + D-Galactose (R07807, EC 3.2.1.23). Catalysed by beta-galactosidase: GLB1 (127538204).
(4) (Gal)1 (GlcNAc)2 (S)2 => (Gal)1 (GlcNAc)2 (S)1. G13073 + H2O <=> G13074 + Sulfate (R07808, EC 3.1.6.14). Catalysed by N-acetylglucosamine-6-sulfatase: GNS.
(5) (Gal)1 (GlcNAc)2 (S)1 => (Gal)1 (GlcNAc)1 (S)1. G13074 + H2O <=> G01391 + N-Acetyl-D-glucosamine (R07809, EC 3.2.1.52). Catalysed by hexosaminidase: HEXB (127558857).
* Alternative to steps 4-5: (Gal)1 (GlcNAc)2 (S)2 => (Gal)1 (GlcNAc)1 (S)1. G13073 + H2O <=> G01391 + N-Acetyl-D-glucosamine 6-sulfate (R07810, EC 3.2.1.52). Catalysed by hexosaminidase: HEXB.

Reaction sequence 3 (genes listed for only part of it)
(1) Dermatan sulfate => (GalNAc)2 (GlcA)1 (LIdoA)1 (S)3. Reaction R07820. No gene is listed for this step.
(2) (GalNAc)2 (GlcA)1 (LIdoA)1 (S)3 => (GalNAc)2 (GlcA)1 (LIdoA)1 (S)2. G13041 + H2O <=> G13042 + Sulfate (R07821, EC 3.1.6.13). Catalysed by iduronate 2-sulfatase: IDS.
(3) (GalNAc)2 (GlcA)1 (LIdoA)1 (S)2 => (GalNAc)2 (GlcA)1 (S)2. G13042 + H2O <=> G12336 + L-Iduronic acid (R07822, EC 3.2.1.76). Catalysed by L-iduronidase: IDUA.
(4) (GalNAc)2 (GlcA)1 (S)2 => (GalNAc)2 (GlcA)1 (S)1. G12336 + H2O <=> G13043 + Sulfate (R07823, EC 3.1.6.12). Catalysed by arylsulfatase B: ARSB (127558500).
(5) (GalNAc)2 (GlcA)1 (S)1 => DWA-2. G13043 + H2O <=> DWA-2 + N-Acetylgalactosamine (R07824, EC 3.2.1.35). Catalysed by hyaluronoglucosaminidase: 127554063, HYAL2 (127554442), HYAL3 (127554476), 127564290, SPAM1 (127564299).

Further reactions
* (GalNAc)2 (GlcA)1 (S)2 => DWA-2. G12336 + H2O <=> DWA-2 + N-Acetylgalactosamine 4-sulfate (R07825, EC 3.2.1.35). Catalysed by hyaluronoglucosaminidase: 127554063, HYAL2, HYAL3, 127564290, SPAM1.
* Hyaluronic acid => (GlcA)2 (GlcNAc)2. Hyaluronic acid + H2O <=> Hyaluronic acid + G00526 (R10905, EC 3.2.1.35). Catalysed by hyaluronoglucosaminidase: 127554063, HYAL2, HYAL3, 127564290, SPAM1.
* (GlcA)2 (GlcNAc)2 => (GlcA)1 (GlcNAc)2. G00526 + H2O <=> G00711 + D-Glucuronate (R10830, EC 3.2.1.31). Catalysed by beta-glucuronidase: GUSB.

Name of this pathway: Glycosaminoglycan degradation - Antechinus flavipes (yellow-footed antechinus)
KEGG pathway afz00531
Class: Metabolism > Glycan biosynthesis and metabolism

Modules complete in this genome
* Dermatan sulfate degradation (M00076)
* Chondroitin sulfate degradation (M00077)
* Heparan sulfate degradation (M00078)
* Keratan sulfate degradation (M00079)
